Organism: Arabis alpina. Proteins placed by automatic annotation (unreviewed entries).

Member: aldose 1-epimerase (EC 5.1.3.3). Genes: AALP_Aa5g099600 (A0A087GW27), AALP_Aa3g203500 (A0A087HAG7)
  alpha-D-glucose = beta-D-glucose [RHEA:10264]
Member: hexokinase (EC 2.7.1.1). Genes: AALP_Aa7g137600 (A0A087GHW3), AALP_Aa3g362600 (A0A087HDZ7)
  a D-hexose + ATP = a D-hexose 6-phosphate + ADP + H(+) [RHEA:22740]
  D-fructose + ATP = D-fructose 6-phosphate + ADP + H(+) [RHEA:16125]
Other members. Genes: AALP_Aa7g255700 (A0A087GKJ3), AALP_Aa4g057200 (A0A087H1D9), AALP_Aa3g314700 (A0A087HCY1), AALP_Aa3g314800 (A0A087HCY2), AALP_Aa3g314900 (A0A087HCY3), AALP_Aa3g315000 (A0A087HCY4)

Pathway: hexose metabolism (carbohydrate metabolism) in Arabis alpina.
